Pathway: Streptomycin biosynthesis - Corynebacterium jeikeium
KEGG pathway cjk00521
Organism: Corynebacterium jeikeium (Prokaryotes > Bacteria > Actinomycetota > Corynebacterium)
The steps and any description are KEGG's general ones. This genome's genes are matched to them by orthology.
Class: Metabolism > Biosynthesis of other secondary metabolites

[dTDP-L-Rha biosynthesis, Glc-1P => dTDP-L-Rha (module M00793, complete in this genome)]
(1) D-Glucose 1-phosphate => dTDP-glucose. dTTP + D-Glucose 1-phosphate <=> Diphosphate + dTDP-glucose (R02328, EC 2.7.7.24). Catalysed by glucose-1-phosphate thymidylyltransferase: rmlA (jk1882).
(2) dTDP-glucose => dTDP-4-oxo-6-deoxy-D-glucose. dTDP-glucose <=> dTDP-4-oxo-6-deoxy-D-glucose + H2O (R06513, EC 4.2.1.46). Catalysed by dTDP-glucose 4,6-dehydratase: rmlB (jk1888).
(3) dTDP-4-oxo-6-deoxy-D-glucose <=> dTDP-4-dehydro-beta-L-rhamnose (R06514, EC 5.1.3.13). Catalysed by dTDP-4-dehydrorhamnose 3,5-epimerase: rmlC (jk1883).
(4) dTDP-4-dehydro-beta-L-rhamnose => dTDP-L-rhamnose. dTDP-L-rhamnose + NADP+ <=> dTDP-4-dehydro-beta-L-rhamnose + NADPH + H+ (R02777, EC 1.1.1.133). Catalysed by dTDP-4-dehydrorhamnose reductase: rmlD (jk1647).

[Further reactions]
  D-Glucose 1-phosphate <=> D-Glucose 6-phosphate (R08639, EC 5.4.2.2). Catalysed by phosphoglucomutase: pgm (jk0468).
  D-Glucose 6-phosphate <=> 1D-myo-Inositol 3-phosphate (R07324, EC 5.5.1.4). Catalysed by myo-inositol-1-phosphate synthase: jk2071.
  1D-myo-Inositol 3-phosphate => myo-Inositol. 1D-myo-Inositol 3-phosphate + H2O <=> myo-Inositol + Orthophosphate (R01187, EC 3.1.3.25). Catalysed by myo-inositol-1(or 4)-monophosphatase: suhB (jk1085), impA (jk0792).
  D-Glucose => D-Glucose 6-phosphate. ATP + D-Glucose <=> ADP + D-Glucose 6-phosphate (R00299, EC 2.7.1.2). Catalysed by glucokinase: glk (jk0728).

[Modules complete in this genome]
  dTDP-L-Rha biosynthesis, Glc-1P => dTDP-L-Rha (M00793)
